A KEGG organism pathway
Organism: Apteryx mantelli mantelli (North Island brown kiwi) (Eukaryotes > Animals > Birds > Palaeognathae)
Projected from a reference pathway through KEGG orthologs, so not all of it need apply to this organism.

Interactions and regulation (reference wiring, genes placed by orthology):
Key: -> activation, -| inhibition, => induced expression, =| repressed expression, --- binding, -+- dissociation, ..> indirect effect, -/- lost interaction, ... state change.
ATM phosphorylates BRCA1
BRCA1 --- BRIP1; BARD1; RBBP8; PALB2; FAM175A
BRCA1 is linked to BRCA2 (relation type not given)
RBBP8 --- MRE11
BRIP1 --- TOPBP1
PALB2 --- BRCA2
RAD50 --- MRE11; RBBP8
RAD50 is linked to NBN (relation type not given)
BABAM1 --- BRE; BRCC3; FAM175A
BABAM1 is linked to UIMC1 (relation type not given)
SYCP3 -| BRCA2

Genes:
RAD50 (106487246): RAD50 double strand break repair protein [K10866; EC 3.6.-.-]
MRE11 (106495525): MRE11 homolog, double strand break repair nuclease [K10865]
NBN (106496199): nibrin [K10867]
ATM (106493490): ATM serine/threonine kinase [K04728; EC 2.7.11.1]
BRCA1 (106491786): BRCA1, DNA repair associated [K10605; EC 2.3.2.27]
BARD1 (106492327): BRCA1 associated RING domain 1 [K10683]
RBBP8 (106484809): RB binding protein 8, endonuclease [K20773; EC 3.1.-.-]
BRIP1 (106500343): BRCA1 interacting protein C-terminal helicase 1 [K15362; EC 5.6.2.3]
TOPBP1 (106491223): topoisomerase (DNA) II binding protein 1 [K10728]
FAM175A (106494836): family with sequence similarity 175 member A [K20774]
UIMC1 (106491598): ubiquitin interaction motif containing 1 [K20775]
BABAM1 (106496594): BRISC and BRCA1 A complex member 1 [K20776]
BRE (106485490): brain and reproductive organ-expressed (TNFRSF1A modulator) [K12173]
BRCC3 (106482678): BRCA1/BRCA2-containing complex subunit 3 [K11864; EC 3.4.19.-]
PALB2 (106486195): partner and localizer of BRCA2 [K10897]
BRCA2 (106500375): BRCA2, DNA repair associated [K08775]
SYCP3 (106488650): synaptonemal complex protein 3 [K19528]
RPA1 (106487714): replication protein A1 [K07466]
RPA2 (106484718): replication protein A2 [K10739]
RPA3 (106483524): replication protein A3 [K10740]
RAD51 (106486739): RAD51 recombinase [K04482]
RAD52 (106488369): RAD52 homolog, DNA repair protein [K10873]
RAD51B (106498220): RAD51 paralog B [K10869]
RAD51C (106500330): RAD51 paralog C [K10870]
RAD51D (106497330): RAD51 paralog D [K10871]
XRCC2 (106485302): X-ray repair cross complementing 2 [K10879]
XRCC3 (106482984): X-ray repair cross complementing 3 [K10880]
RAD54L (106485217): RAD54-like (S. cerevisiae) [K10875; EC 5.6.2.-]
RAD54B (106483877): RAD54 homolog B (S. cerevisiae) [K10877; EC 5.6.2.-]
106483931: DNA polymerase delta subunit 2-like [K02328]
POLD3 (106484160): DNA polymerase delta 3, accessory subunit [K03504]
BLM (106487040): Bloom syndrome RecQ like helicase [K10901; EC 5.6.2.4]
TOP3B (106486872): topoisomerase (DNA) III beta [K03165; EC 5.6.2.1]
TOP3A (106492933): topoisomerase (DNA) III alpha [K03165; EC 5.6.2.1]
EME1 (106500037): essential meiotic structure-specific endonuclease 1 [K10882; EC 3.1.22.-]

Name of this pathway: Homologous recombination - Apteryx mantelli mantelli (North Island brown kiwi)
KEGG pathway aam03440
Class: Genetic Information Processing > Replication and repair
